Pathway: Carbon fixation pathways in prokaryotes - Haloarcula sp. JP-L23
KEGG pathway halj00720
Organism: Haloarcula sp. JP-L23 (Prokaryotes > Archaea > Methanobacteriota > Haloarcula)
Genes are placed on KEGG's reference pathway by orthology. The organism may not use every step.
Class: Metabolism > Energy metabolism

Carbon fixation is an important pathway for autotrophs living in various environments. Plants and cyanobacteria fix CO2 as organic compounds using solar energy mainly by the reductive pentose phosphate cycle (also called Calvin cycle, Calvin-Benson cycle, or Calvin-Benson-Bassham cycle). There are, at least, five additional carbon fixation pathways known to exist in autotrophic bacteria and archaea, which differ in reducing compounds, energy source, and oxygen sensitivity of enzymes. (i) The reductive citric acid cycle (Arnon-Buchanan cycle) is found in microaerophiles and anaerobes, such as green sulfur bacteria. In one complete turn of this cycle, four molecules of CO2 are fixed by the enzymes that are sensitive to oxygen, resulting in the production of one molecule of oxaloacetate, which is itself an intermediate of the cycle. (ii) The reductive acetyl-CoA pathway (Wood-Ljungdahl pathway) is found in strictly anaerobic bacteria and archaea (Proteobacteria, Planctomycetes, Spirochaetes, and Euryarchaeota), some of which are methane-forming. A bifunctional enzyme, carbon monoxide dehydrogenase/acetyl-CoA synthase, catalyzes the reactions from CO2 to CO and from CO2 to a methyl group, and then to generate acetyl-CoA. (iii) The 3-hydroxypropionate bicycle is found in some green non-sulphur bacteria of the family Chloroflexaceae. In one complete turn of this bicycle, three molecules of bicarbonate are converted into one molecule of pyruvate. In addition, this bicycle provides the secondary benefit of useful intermediates for biosynthesis: acetyl-CoA, glyoxylate, and succinyl-CoA. (iv) The hydroxypropionate-hydroxybutyrate cycle is found in aerobic Crenarchaeota, Acidianus, Metallosphaera, and Sulfolobales. Some of the intermediates and the carboxylation reactions are the same as in the 3-hydroxypropionate bicycle. One complete turn of this cycle generates two molecules of acetyl-CoA, one of which is reutilized in the the cycle and the other is removed for cell material biosynthesis. (v) The dicarboxylate-hydroxybutyrate cycle was named after its intermediates: succinate (a kind of dicarboxylate) and hydroxybutyrate. This cycle has been found only in Ignicoccus hospitals, a strictly anaerobic hyperthermophilic archaea. Recent genome study suggests that this cycle may exist in Desulfurococcales (to which Ignicoccus belongs) and Thermoproteales (a taxon close to the origin of archaea). The first half of the cycle, from acetyl-CoA to succinate-CoA, corresponds to the reductive citric acid cycle and the latter half of the cycle, from succinate-CoA to two molecules of acetyl-CoA, corresponds to the hydroxypropionate-hydroxybutyrate cycle.

[Reductive citrate cycle (Arnon-Buchanan cycle) (module M00173, partly present)]
(1) Acetyl-CoA => Pyruvate. 2 Reduced ferredoxin + Acetyl-CoA + CO2 + 2 H+ <=> 2 Oxidized ferredoxin + Pyruvate + CoA (R01196, EC 1.2.7.1, 1.2.7.11). Catalysed by pyruvate ferredoxin oxidoreductase alpha subunit: G9465_14690; pyruvate ferredoxin oxidoreductase beta subunit: G9465_14685; 2-oxoglutarate/2-oxoacid ferredoxin oxidoreductase subunit alpha: G9465_08780; 2-oxoglutarate/2-oxoacid ferredoxin oxidoreductase subunit beta: G9465_08785.
(2) Pyruvate => Phosphoenolpyruvate. ATP + Pyruvate + H2O <=> AMP + Phosphoenolpyruvate + Orthophosphate (R00199, EC 2.7.9.2). Catalysed by pyruvate, water dikinase: ppsA (G9465_07290), ppsA (G9465_19900), ppsA (G9465_23435).
(3) Phosphoenolpyruvate => Oxaloacetate. Orthophosphate + Oxaloacetate <=> H2O + Phosphoenolpyruvate + CO2 (R00345, EC 4.1.1.31). Catalysed by phosphoenolpyruvate carboxylase: ppc (G9465_11235).
(4) Oxaloacetate => (S)-Malate. (S)-Malate + NAD+ <=> Oxaloacetate + NADH + H+ (R00342, EC 1.1.1.37). Catalysed by malate dehydrogenase: G9465_02650.
(5) (S)-Malate <=> Fumarate. (S)-Malate <=> Fumarate + H2O (R01082, EC 4.2.1.2). Catalysed by fumarate hydratase, class II: G9465_09445.
(6) Fumarate <=> Succinate. Quinone + Succinate <=> Hydroquinone + Fumarate (R02164, EC 1.3.5.1). Catalysed by succinate dehydrogenase flavoprotein subunit: G9465_11620; succinate dehydrogenase iron-sulfur subunit: G9465_11625; succinate dehydrogenase cytochrome b subunit: sdhC (G9465_11635); succinate dehydrogenase membrane anchor subunit: G9465_11630.
(7) Succinate => Succinyl-CoA. ATP + Succinate + CoA <=> ADP + Orthophosphate + Succinyl-CoA (R00405, EC 6.2.1.5). Catalysed by succinyl-CoA synthetase alpha subunit: sucD (G9465_10305); succinyl-CoA synthetase beta subunit: sucC (G9465_10310).
(8) Succinyl-CoA => 2-Oxoglutarate. 2 Reduced ferredoxin + Succinyl-CoA + CO2 + 2 H+ <=> 2 Oxidized ferredoxin + 2-Oxoglutarate + CoA (R01197, EC 1.2.7.11, 1.2.7.3). Catalysed by 2-oxoglutarate/2-oxoacid ferredoxin oxidoreductase subunit alpha: G9465_08780; 2-oxoglutarate/2-oxoacid ferredoxin oxidoreductase subunit beta: G9465_08785.
(9) 2-Oxoglutarate => Isocitrate. Isocitrate + NADP+ <=> 2-Oxoglutarate + CO2 + NADPH + H+ (R00267, EC 1.1.1.42). Catalysed by isocitrate dehydrogenase: icd (G9465_17020).
(10) Isocitrate => cis-Aconitate. Isocitrate <=> cis-Aconitate + H2O (R01900, EC 4.2.1.3). Catalysed by aconitate hydratase: G9465_04440.
(11) cis-Aconitate => Citrate. Citrate <=> cis-Aconitate + H2O (R01325, EC 4.2.1.3). Catalysed by aconitate hydratase: G9465_04440.
(12) Citrate => (3S)-Citryl-CoA. Reaction R01322. No gene is listed for this step.
(13) (3S)-Citryl-CoA => Oxaloacetate + Acetyl-CoA. Reaction R00354. No gene is listed for this step.

[Dicarboxylate-hydroxybutyrate cycle (module M00374, partly present)]
(1) Acetyl-CoA => Pyruvate. Reaction R01196 (G9465_14690, G9465_14685, G9465_08780, G9465_08785), as in step 1 of module M00173.
(2) Pyruvate => Phosphoenolpyruvate. Reaction R00199 (ppsA), as in step 2 of module M00173.
(3) Phosphoenolpyruvate => Oxaloacetate. Reaction R00345 (ppc), as in step 3 of module M00173.
(4) Oxaloacetate => (S)-Malate. Reaction R00342 (G9465_02650), as in step 4 of module M00173.
(5) (S)-Malate <=> Fumarate. Reaction R01082 (G9465_09445), as in step 5 of module M00173.
(6) Fumarate <=> Succinate. Reaction R02164 (G9465_11620, G9465_11625, sdhC, G9465_11630), as in step 6 of module M00173.
(7) Succinate => Succinyl-CoA. Reaction R00405 (sucD, sucC), as in step 7 of module M00173.
(8) Succinyl-CoA => Succinate semialdehyde. Reaction R09280. No gene is listed for this step.
(9) Succinate semialdehyde => 4-Hydroxybutanoic acid. Reaction R09281. No gene is listed for this step.
(10) 4-Hydroxybutanoic acid => 4-Hydroxybutyryl-CoA. Reaction R09279. No gene is listed for this step.
(11) 4-Hydroxybutyryl-CoA => Crotonoyl-CoA. Reaction R10782. No gene is listed for this step.
(12) Crotonoyl-CoA => (S)-3-Hydroxybutanoyl-CoA. (S)-3-Hydroxybutanoyl-CoA <=> Crotonoyl-CoA + H2O (R03026, EC 4.2.1.17). Catalysed by enoyl-CoA hydratase / 3-hydroxyacyl-CoA dehydrogenase: G9465_11665.
(13) (S)-3-Hydroxybutanoyl-CoA => Acetoacetyl-CoA. (S)-3-Hydroxybutanoyl-CoA + NAD+ <=> Acetoacetyl-CoA + NADH + H+ (R01975, EC 1.1.1.35). Catalysed by enoyl-CoA hydratase / 3-hydroxyacyl-CoA dehydrogenase: G9465_11665.
(14) Acetoacetyl-CoA => Acetyl-CoA. 2 Acetyl-CoA <=> CoA + Acetoacetyl-CoA (R00238, EC 2.3.1.9). Catalysed by acetyl-CoA C-acetyltransferase: G9465_09050, G9465_09095, G9465_11490, G9465_18160, G9465_21940, G9465_23120.

[Further reactions]
(S)-Methylmalonyl-CoA => (R)-Methylmalonyl-CoA. (R)-Methylmalonyl-CoA <=> (S)-Methylmalonyl-CoA (R02765, EC 5.1.99.1). Catalysed by methylmalonyl-CoA/ethylmalonyl-CoA epimerase: mce (G9465_08365), G9465_24105.
(R)-Methylmalonyl-CoA <=> Succinyl-CoA (R00833, EC 5.4.99.2). Catalysed by methylmalonyl-CoA mutase, N-terminal domain: G9465_08375, G9465_14665; methylmalonyl-CoA mutase, C-terminal domain: G9465_09030.
L-erythro-3-Methylmalyl-CoA => 2-Methylfumaryl-CoA. L-erythro-3-Methylmalyl-CoA <=> 2-Methylfumaryl-CoA + H2O (R05076, EC 4.2.1.148). Catalysed by 2-methylfumaryl-CoA hydratase: G9465_08580.
Formate + Tetrahydrofolate => 10-Formyltetrahydrofolate. Tetrahydrofolate + Formate + ATP <=> ADP + Orthophosphate + 10-Formyltetrahydrofolate (R00943, EC 6.3.4.3). Catalysed by formate--tetrahydrofolate ligase: G9465_20130.
10-Formyltetrahydrofolate => 5,10-Methenyltetrahydrofolate. 5,10-Methenyltetrahydrofolate + H2O <=> 10-Formyltetrahydrofolate + H+ (R01655, EC 3.5.4.9). Catalysed by methylenetetrahydrofolate dehydrogenase (NADP+) / methenyltetrahydrofolate cyclohydrolase: G9465_12825, G9465_20050.
5,10-Methenyltetrahydrofolate => 5,10-Methylenetetrahydrofolate. 5,10-Methylenetetrahydrofolate + NADP+ <=> 5,10-Methenyltetrahydrofolate + NADPH (R01220, EC 1.5.1.5). Catalysed by methylenetetrahydrofolate dehydrogenase (NADP+) / methenyltetrahydrofolate cyclohydrolase: G9465_12825, G9465_20050.
5,10-Methylenetetrahydrofolate => 5-Methyltetrahydrofolate. 5-Methyltetrahydrofolate + NAD+ <=> 5,10-Methylenetetrahydrofolate + NADH + H+ (R07168, EC 1.5.1.54). Catalysed by methylenetetrahydrofolate reductase (NADH): G9465_20215.
Acetate => Acetyl-CoA. ATP + Acetate + CoA <=> AMP + Diphosphate + Acetyl-CoA (R00235, EC 6.2.1.1). Catalysed by acetyl-CoA synthetase: acs (G9465_00420), acs (G9465_00430), G9465_08390, G9465_11155, G9465_20270, G9465_23100.

[Compounds on the reference map, across all species]
CO2; Pyruvate; Acetyl-CoA; 2-Oxoglutarate; Acetate; Oxaloacetate; Succinate; Glyoxylate; Formate; Phosphoenolpyruvate; Malonyl-CoA; Succinyl-CoA; Propanoyl-CoA; Tetrahydrofolate; Fumarate; 5,10-Methylenetetrahydrofolate; (S)-Malate; Citrate; 3-Oxopropanoate; Acetyl phosphate; Succinate semialdehyde; 10-Formyltetrahydrofolate; CO; HCO3-; Isocitrate; Acetoacetyl-CoA; cis-Aconitate; 5-Methyltetrahydrofolate; 5,10-Methenyltetrahydrofolate; (3S)-Citryl-CoA; (S)-Methylmalonyl-CoA; Crotonoyl-CoA; Propenoyl-CoA; 4-Hydroxybutanoic acid; (3S)-Citramalyl-CoA; 3-Hydroxypropanoate; (S)-3-Hydroxybutanoyl-CoA; (R)-Methylmalonyl-CoA; L-Malyl-CoA; 3-Hydroxypropionyl-CoA; L-erythro-3-Methylmalyl-CoA; 2-Methylfumaryl-CoA; 4-Hydroxybutyryl-CoA; 3-Methylfumaryl-CoA

[Related pathways]
Carbon fixation by Calvin cycle
